Amino sugar and nucleotide sugar metabolism - Weissella soli
KEGG pathway wso00520
Organism: Weissella soli (Prokaryotes > Bacteria > Bacilli > Weissella)
The steps and any description are KEGG's general ones. This genome's genes are matched to them by orthology.
Only part of this genome's gene assignments is listed here.
Class: Metabolism > Glycan biosynthesis and metabolism

UDP-MurNAc biosynthesis, Fru-6P => UDP-MurNAc (module M00995, complete in this genome):
(1) D-Fructose 6-phosphate => D-Glucosamine 6-phosphate. L-Glutamine + D-Fructose 6-phosphate <=> L-Glutamate + D-Glucosamine 6-phosphate (R00768, EC 2.6.1.16). Catalysed by glutamine---fructose-6-phosphate transaminase (isomerizing): glmS (WSWS_01062).
(2) D-Glucosamine 6-phosphate <=> alpha-D-Glucosamine 1-phosphate. alpha-D-Glucosamine 1-phosphate <=> D-Glucosamine 6-phosphate (R02060, EC 5.4.2.10). Catalysed by phosphoglucosamine mutase: glmM (WSWS_01136).
(3) alpha-D-Glucosamine 1-phosphate => N-Acetyl-alpha-D-glucosamine 1-phosphate. Acetyl-CoA + alpha-D-Glucosamine 1-phosphate <=> CoA + N-Acetyl-alpha-D-glucosamine 1-phosphate (R05332, EC 2.3.1.157). Catalysed by bifunctional UDP-N-acetylglucosamine pyrophosphorylase / glucosamine-1-phosphate N-acetyltransferase: glmU (WSWS_00187).
(4) N-Acetyl-alpha-D-glucosamine 1-phosphate => UDP-N-acetyl-alpha-D-glucosamine. UTP + N-Acetyl-alpha-D-glucosamine 1-phosphate <=> Diphosphate + UDP-N-acetyl-alpha-D-glucosamine (R00416, EC 2.7.7.23). Catalysed by bifunctional UDP-N-acetylglucosamine pyrophosphorylase / glucosamine-1-phosphate N-acetyltransferase: glmU.
(5) UDP-N-acetyl-alpha-D-glucosamine => UDP-N-acetyl-3-(1-carboxyvinyl)-D-glucosamine. Phosphoenolpyruvate + UDP-N-acetyl-alpha-D-glucosamine <=> UDP-N-acetyl-3-(1-carboxyvinyl)-D-glucosamine + Orthophosphate (R00660, EC 2.5.1.7). Catalysed by UDP-N-acetylglucosamine 1-carboxyvinyltransferase: murA (WSWS_01378).
(6) UDP-N-acetyl-3-(1-carboxyvinyl)-D-glucosamine => UDP-N-acetylmuramate. UDP-N-acetylmuramate + NAD+ <=> UDP-N-acetyl-3-(1-carboxyvinyl)-D-glucosamine + NADH + H+ (R03191, EC 1.3.1.98). Catalysed by UDP-N-acetylmuramate dehydrogenase: murB (WSWS_01140). Alternatively: UDP-N-acetylmuramate + NADP+ <=> UDP-N-acetyl-3-(1-carboxyvinyl)-D-glucosamine + NADPH + H+ (R03192, EC 1.3.1.98). Catalysed by UDP-N-acetylmuramate dehydrogenase: murB.

UDP-Glc biosynthesis, Glc => UDP-Glc (module M00549, complete in this genome):
(1) alpha-D-Glucose => alpha-D-Glucose 6-phosphate. ATP + alpha-D-Glucose <=> ADP + alpha-D-Glucose 6-phosphate (R01786, EC 2.7.1.2). Catalysed by glucokinase: WSWS_01310.
(2) alpha-D-Glucose 6-phosphate <=> D-Glucose 1-phosphate. D-Glucose 1-phosphate <=> alpha-D-Glucose 6-phosphate (R00959, EC 5.4.2.2). Catalysed by phosphoglucomutase: WSWS_00989.
(3) D-Glucose 1-phosphate <=> UDP-glucose. UTP + D-Glucose 1-phosphate <=> Diphosphate + UDP-glucose (R00289, EC 2.7.7.9). Catalysed by UTP--glucose-1-phosphate uridylyltransferase: ugp2 (WSWS_01246), WSWS_01519.

UDP-Gal biosynthesis, Gal => UDP-Gal (module M00554, complete in this genome):
(1) alpha-D-Galactose => alpha-D-Galactose 1-phosphate. ATP + alpha-D-Galactose <=> ADP + alpha-D-Galactose 1-phosphate (R01092, EC 2.7.1.6). Catalysed by galactokinase: galK (WSWS_01512).
(2) alpha-D-Galactose 1-phosphate <=> UDP-alpha-D-galactose. UDP-glucose + alpha-D-Galactose 1-phosphate <=> D-Glucose 1-phosphate + UDP-alpha-D-galactose (R00955, EC 2.7.7.12). Catalysed by UDPglucose--hexose-1-phosphate uridylyltransferase: galT (WSWS_01511).

UDP-Galf biosynthesis, UDP-Glc => UDP-Galf (module M01004, complete in this genome):
(1) UDP-glucose <=> UDP-alpha-D-galactose (R00291, EC 5.1.3.2). Catalysed by UDP-glucose 4-epimerase: galE (WSWS_00090).
(2) UDP-alpha-D-galactose <=> UDP-alpha-D-galactofuranose (R00505, EC 5.4.99.9). Catalysed by UDP-galactopyranose mutase: WSWS_00891.

Further reactions:
  D-Fructose 6-phosphate <=> D-Mannose 6-phosphate. D-Mannose 6-phosphate <=> D-Fructose 6-phosphate (R00772, EC 5.3.1.8). Catalysed by mannose-6-phosphate isomerase: manA (WSWS_01369).
  D-Glucosamine 6-phosphate => D-Fructose 6-phosphate. D-Glucosamine 6-phosphate + H2O <=> D-Fructose 6-phosphate + Ammonia (R00765, EC 3.5.99.6). Catalysed by glucosamine-6-phosphate deaminase: nagB (WSWS_01111).
  N-Acetyl-D-glucosamine 6-phosphate => D-Glucosamine 6-phosphate. N-Acetyl-D-glucosamine 6-phosphate + H2O <=> D-Glucosamine 6-phosphate + Acetate (R02059, EC 3.5.1.25). Catalysed by N-acetylglucosamine-6-phosphate deacetylase: nagA (WSWS_00296).
  N-Acetyl-D-glucosamine => N-Acetyl-D-glucosamine 6-phosphate. Protein N(pi)-phospho-L-histidine + N-Acetyl-D-glucosamine <=> Protein histidine + N-Acetyl-D-glucosamine 6-phosphate (R05199, EC 2.7.1.193). Catalysed by sugar PTS system EIIA component: scrA (WSWS_00545).
  N-Acetylmuramate => N-Acetylmuramic acid 6-phosphate. N-Acetylmuramate + Protein N(pi)-phospho-L-histidine <=> N-Acetylmuramic acid 6-phosphate + Protein histidine (R08559, EC 2.7.1.192). Catalysed by sugar PTS system EIIA component: scrA.
  alpha-D-Glucose 6-phosphate <=> beta-D-Fructose 6-phosphate (R02740, EC 5.3.1.9). Catalysed by glucose-6-phosphate isomerase: WSWS_00757, WSWS_01262.
  alpha-D-Glucose 6-phosphate <=> D-Fructose 6-phosphate (R13199, EC 5.3.1.9). Catalysed by glucose-6-phosphate isomerase: WSWS_00757, WSWS_01262.
  D-Glucose 1-phosphate => dTDP-glucose. dTTP + D-Glucose 1-phosphate <=> Diphosphate + dTDP-glucose (R02328, EC 2.7.7.24). Catalysed by glucose-1-phosphate thymidylyltransferase: rfbA (WSWS_00219).
  1,4-beta-D-Xylan => D-Xylose. D-Xylose + 1,4-beta-D-Xylan <=> 1,4-beta-D-Xylan + H2O (R01433, EC 3.2.1.37). Catalysed by xylan 1,4-beta-xylosidase: WSWS_00767, WSWS_01361.
  UDP-L-arabinose <=> UDP-L-arabinofuranose (R09009, EC 5.4.99.9). Catalysed by UDP-galactopyranose mutase: WSWS_00891.
  D-Mannose => D-Mannose 6-phosphate. Protein N(pi)-phospho-L-histidine + D-Mannose <=> Protein histidine + D-Mannose 6-phosphate (R02630, EC 2.7.1.191). Catalysed by mannose PTS system EIIAB component: manX (WSWS_00378); mannose PTS system EIIC component: WSWS_00379; mannose PTS system EIID component: WSWS_00380.
  D-Fructose => D-Fructose 6-phosphate. ATP + D-Fructose <=> ADP + D-Fructose 6-phosphate (R00760, EC 2.7.1.4). Catalysed by fructokinase: scrK (WSWS_01055).
  D-Glucose => alpha-D-Glucose 6-phosphate. Protein N(pi)-phospho-L-histidine + D-Glucose <=> Protein histidine + alpha-D-Glucose 6-phosphate (R02738, EC 2.7.1.199). Catalysed by sugar PTS system EIIA component: scrA.

Modules complete in this genome:
  UDP-Glc biosynthesis, Glc => UDP-Glc (M00549)
  UDP-Gal biosynthesis, Gal => UDP-Gal (M00554)
  UDP-GlcNAc biosynthesis, prokaryotes, Fru-6P => UDP-GlcNAc (M00909)
  UDP-MurNAc biosynthesis, Fru-6P => UDP-MurNAc (M00995)
  UDP-Galf biosynthesis, UDP-Glc => UDP-Galf (M01004)
